Pantothenate/CoA biosynthesis in Vibrio anguillarum M3

Genome GCF_000462975.1 (Gammaproteobacteria); 8 of 13 orthologous groups present.

- PanB, Ketopantoate hydroxymethyltransferase (COG0413; EC 2.1.2.11): N175_RS12255 (WP_010319550.1, 264 aa)
  (6R)-5,10-methylene-5,6,7,8-tetrahydrofolate + 3-methyl-2-oxobutanoate + H2O = 2-dehydropantoate + (6S)-5,6,7,8-tetrahydrofolate
- PanE, Ketopantoate reductase (COG1893; EC 1.1.1.169): N175_RS04305 (WP_013856161.1, 296 aa)
  (R)-pantoate + NADP(+) = 2-dehydropantoate + NADPH + H(+)
- GadA, Aspartate 1-decarboxylase (COG0076; EC 4.1.1.11): N175_RS08805 (WP_029189995.1, 962 aa), N175_RS09350 (WP_013857116.1, 547 aa), N175_RS15085 (WP_013867967.1, 560 aa), N175_RS18460 (WP_020977926.1, 386 aa)
  L-aspartate + H(+) = beta-alanine + CO2
- PanC, Pantothenate synthetase (pantoate--beta-alanine ligase, AMP-forming) (COG0414; EC 6.3.2.1): N175_RS12260 (WP_010319549.1, 293 aa)
  (R)-pantoate + beta-alanine + ATP = (R)-pantothenate + AMP + diphosphate + H(+)
- CoaA, Pantothenate kinase (COG1072; EC 2.7.1.33): N175_RS13960 (WP_010318972.1, 307 aa)
  (R)-pantothenate + ATP = (R)-4'-phosphopantothenate + ADP + H(+)
- CoaBC, Phosphopantothenoylcysteine synthetase (COG0452; EC 4.1.1.36;EC 6.3.2.5): N175_RS01895 (WP_069573315.1, 404 aa)
  N-[(R)-4-phosphopantothenoyl]-L-cysteine + H(+) = (R)-4'-phosphopantetheine + CO2; (R)-4'-phosphopantothenate + L-cysteine + CTP = N-[(R)-4-phosphopantothenoyl]-L-cysteine + CMP + diphosphate + H(+)
- CoaD, Phosphopantetheine adenylyltransferase (COG0669; EC 2.7.7.3): N175_RS01925 (WP_026028196.1, 163 aa)
  (R)-4'-phosphopantetheine + ATP + H(+) = 3'-dephospho-CoA + diphosphate
- CoaE, Dephospho-CoA kinase (COG0237; EC 2.7.1.24): N175_RS12370 (WP_013857688.1, 202 aa)
  3'-dephospho-CoA + ATP = ADP + CoA + H(+)
Not found in this genome: PanD (COG0853), aPPS (COG1701), PanK (COG5146), PoK (COG1829), CAB4 (COG1019)
